Cell cycle organisation > mitosis and meiosis > sister chromatid separation > cohesin loading
Lonicera japonica, MapMan bin assignment (PLAZA 5.0)

Identifier: 13.3.4.2
Parent bin: Cell cycle organisation > mitosis and meiosis > sister chromatid separation
Child terms with annotated genes: Cell cycle organisation > mitosis and meiosis > sister chromatid separation > cohesin loading > SCC2-SCC4 adherin complex (2); Cell cycle organisation > mitosis and meiosis > sister chromatid separation > cohesin loading > adherin-recruiting kinase (CDC7) (1)

Cell cycle organisation > mitosis and meiosis > sister chromatid separation > cohesin loading > SCC2-SCC4 adherin complex (2):
Lju41A4T71, Lj2C1106G3

Cell cycle organisation > mitosis and meiosis > sister chromatid separation > cohesin loading > adherin-recruiting kinase (CDC7) (1):
Lj2C227T10
